Regulon: MDP0000255023 targets (part 3 of 4)
Species: Malus domestica
Database: PlantRegMap
Method: promoter scan with the factor's binding motif, no further support

Genes with the motif in their promoter, continued:
MDP0000269554, MDP0000269558, MDP0000269578, MDP0000269609, MDP0000269678, MDP0000269687, MDP0000269740, MDP0000269765, MDP0000269846, MDP0000269857, MDP0000269869, MDP0000269872, MDP0000269923, MDP0000269979, MDP0000269989, MDP0000270088, MDP0000270091, MDP0000270104, MDP0000270105, MDP0000270108, MDP0000270110, MDP0000270126, MDP0000270132, MDP0000270134, MDP0000270189,
MDP0000270195, MDP0000270204, MDP0000270308, MDP0000270399, MDP0000270428, MDP0000270459, MDP0000270476, MDP0000270499, MDP0000270504, MDP0000270559, MDP0000270731, MDP0000270747, MDP0000270759, MDP0000270760, MDP0000270835, MDP0000270855, MDP0000270939, MDP0000270966, MDP0000271021, MDP0000271045, MDP0000271057, MDP0000271077, MDP0000271089, MDP0000271126, MDP0000271128,
MDP0000271142, MDP0000271194, MDP0000271200, MDP0000271232, MDP0000271293, MDP0000271300, MDP0000271322, MDP0000271349, MDP0000271507, MDP0000271585, MDP0000271667, MDP0000271720, MDP0000271851, MDP0000271872, MDP0000271874, MDP0000271935, MDP0000271968, MDP0000272025, MDP0000272066, MDP0000272269, MDP0000272421, MDP0000272435, MDP0000272515, MDP0000272544, MDP0000272549,
MDP0000272554, MDP0000272600, MDP0000272603, MDP0000272631, MDP0000272650, MDP0000272685, MDP0000272710, MDP0000272737, MDP0000272757, MDP0000272783, MDP0000272832, MDP0000272900, MDP0000272901, MDP0000272922, MDP0000272976, MDP0000272983, MDP0000273024, MDP0000273034, MDP0000273079, MDP0000273090, MDP0000273121, MDP0000273144, MDP0000273157, MDP0000273159, MDP0000273171,
MDP0000273185, MDP0000273365, MDP0000273435, MDP0000273495, MDP0000273593, MDP0000273596, MDP0000273597, MDP0000273608, MDP0000273645, MDP0000273720, MDP0000273732, MDP0000273740, MDP0000273752, MDP0000273795, MDP0000273845, MDP0000273852, MDP0000274002, MDP0000274009, MDP0000274018, MDP0000274141, MDP0000274205, MDP0000274298, MDP0000274300, MDP0000274359, MDP0000274376,
MDP0000274400, MDP0000274485, MDP0000274522, MDP0000274556, MDP0000274634, MDP0000274651, MDP0000274752, MDP0000274774, MDP0000274883, MDP0000274967, MDP0000275050, MDP0000275061, MDP0000275150, MDP0000275168, MDP0000275252, MDP0000275265, MDP0000275280, MDP0000275284, MDP0000275293, MDP0000275314, MDP0000275331, MDP0000275412, MDP0000275417, MDP0000275440, MDP0000275454,
MDP0000275553, MDP0000275594, MDP0000275608, MDP0000275660, MDP0000275702, MDP0000275765, MDP0000275775, MDP0000275791, MDP0000275811, MDP0000275840, MDP0000275907, MDP0000275919, MDP0000276133, MDP0000276241, MDP0000276247, MDP0000276260, MDP0000276272, MDP0000276278, MDP0000276292, MDP0000276369, MDP0000276404, MDP0000276506, MDP0000276576, MDP0000276578, MDP0000276625,
MDP0000276629, MDP0000276676, MDP0000276703, MDP0000276753, MDP0000276805, MDP0000276811, MDP0000276893, MDP0000276955, MDP0000276962, MDP0000276963, MDP0000276970, MDP0000277011, MDP0000277045, MDP0000277077, MDP0000277092, MDP0000277097, MDP0000277122, MDP0000277129, MDP0000277205, MDP0000277208, MDP0000277239, MDP0000277290, MDP0000277295, MDP0000277371, MDP0000277413,
MDP0000277502, MDP0000277508, MDP0000277639, MDP0000277657, MDP0000277672, MDP0000277678, MDP0000277759, MDP0000277802, MDP0000277804, MDP0000277825, MDP0000277883, MDP0000277945, MDP0000277982, MDP0000277992, MDP0000278022, MDP0000278065, MDP0000278095, MDP0000278218, MDP0000278254, MDP0000278274, MDP0000278288, MDP0000278291, MDP0000278293, MDP0000278324, MDP0000278340,
MDP0000278373, MDP0000278375, MDP0000278400, MDP0000278433, MDP0000278475, MDP0000278577, MDP0000278619, MDP0000278621, MDP0000278697, MDP0000278727, MDP0000278749, MDP0000278894, MDP0000278904, MDP0000278931, MDP0000278944, MDP0000278959, MDP0000278972, MDP0000279018, MDP0000279048, MDP0000279052, MDP0000279090, MDP0000279113, MDP0000279184, MDP0000279221, MDP0000279249,
MDP0000279277, MDP0000279314, MDP0000279344, MDP0000279407, MDP0000279409, MDP0000279459, MDP0000279461, MDP0000279478, MDP0000279489, MDP0000279515, MDP0000279528, MDP0000279560, MDP0000279568, MDP0000279573, MDP0000279583, MDP0000279600, MDP0000279611, MDP0000279626, MDP0000279644, MDP0000279645, MDP0000279746, MDP0000279754, MDP0000279776, MDP0000279779, MDP0000279826,
MDP0000279896, MDP0000279958, MDP0000279988, MDP0000280081, MDP0000280093, MDP0000280142, MDP0000280145, MDP0000280170, MDP0000280202, MDP0000280274, MDP0000280298, MDP0000280322, MDP0000280351, MDP0000280536, MDP0000280591, MDP0000280632, MDP0000280673, MDP0000280749, MDP0000280877, MDP0000280885, MDP0000280898, MDP0000280908, MDP0000280929, MDP0000280970, MDP0000280971,
MDP0000280980, MDP0000280994, MDP0000281004, MDP0000281090, MDP0000281098, MDP0000281156, MDP0000281173, MDP0000281186, MDP0000281264, MDP0000281291, MDP0000281371, MDP0000281392, MDP0000281394, MDP0000281425, MDP0000281471, MDP0000281490, MDP0000281526, MDP0000281540, MDP0000281545, MDP0000281591, MDP0000281627, MDP0000281685, MDP0000281873, MDP0000281888, MDP0000281970,
MDP0000281977, MDP0000282006, MDP0000282021, MDP0000282113, MDP0000282140, MDP0000282143, MDP0000282166, MDP0000282177, MDP0000282209, MDP0000282232, MDP0000282267, MDP0000282274, MDP0000282302, MDP0000282311, MDP0000282325, MDP0000282331, MDP0000282341, MDP0000282390, MDP0000282409, MDP0000282443, MDP0000282463, MDP0000282492, MDP0000282546, MDP0000282680, MDP0000282719,
MDP0000282743, MDP0000282752, MDP0000282760, MDP0000282814, MDP0000282827, MDP0000282828, MDP0000282863, MDP0000283022, MDP0000283028, MDP0000283032, MDP0000283036, MDP0000283090, MDP0000283097, MDP0000283274, MDP0000283282, MDP0000283455, MDP0000283470, MDP0000283534, MDP0000283548, MDP0000283641, MDP0000283649, MDP0000283684, MDP0000283739, MDP0000283755, MDP0000283764,
MDP0000283768, MDP0000283899, MDP0000283902, MDP0000283910, MDP0000284004, MDP0000284090, MDP0000284129, MDP0000284256, MDP0000284260, MDP0000284268, MDP0000284271, MDP0000284310, MDP0000284447, MDP0000284454, MDP0000284511, MDP0000284542, MDP0000284554, MDP0000284588, MDP0000284691, MDP0000284776, MDP0000284789, MDP0000284808, MDP0000284815, MDP0000284819, MDP0000284852,
MDP0000284856, MDP0000284866, MDP0000284876, MDP0000284882, MDP0000284896, MDP0000284919, MDP0000284954, MDP0000285005, MDP0000285100, MDP0000285209, MDP0000285225, MDP0000285227, MDP0000285300, MDP0000285336, MDP0000285371, MDP0000285400, MDP0000285426, MDP0000285475, MDP0000285490, MDP0000285566, MDP0000285570, MDP0000285587, MDP0000285599, MDP0000285612, MDP0000285653,
MDP0000285668, MDP0000285672, MDP0000285734, MDP0000285738, MDP0000285800, MDP0000285868, MDP0000285883, MDP0000285931, MDP0000285941, MDP0000285944, MDP0000285993, MDP0000286040, MDP0000286077, MDP0000286160, MDP0000286242, MDP0000286275, MDP0000286298, MDP0000286321, MDP0000286359, MDP0000286396, MDP0000286465, MDP0000286471, MDP0000286528, MDP0000286555, MDP0000286623,
MDP0000286634, MDP0000286643, MDP0000286649, MDP0000286672, MDP0000286692, MDP0000286750, MDP0000286764, MDP0000286786, MDP0000286843, MDP0000286844, MDP0000286850, MDP0000286854, MDP0000286949, MDP0000286960, MDP0000286971, MDP0000286974, MDP0000287040, MDP0000287061, MDP0000287066, MDP0000287069, MDP0000287088, MDP0000287142, MDP0000287232, MDP0000287287, MDP0000287302,
MDP0000287423, MDP0000287433, MDP0000287475, MDP0000287486, MDP0000287585, MDP0000287697, MDP0000287771, MDP0000287808, MDP0000287900, MDP0000287922, MDP0000287923, MDP0000288014, MDP0000288025, MDP0000288212, MDP0000288252, MDP0000288274, MDP0000288311, MDP0000288350, MDP0000288393, MDP0000288401, MDP0000288445, MDP0000288446, MDP0000288540, MDP0000288583, MDP0000288587,
MDP0000288596, MDP0000288621, MDP0000288632, MDP0000288633, MDP0000288646, MDP0000288817, MDP0000288858, MDP0000288860, MDP0000288891, MDP0000288959, MDP0000288971, MDP0000289018, MDP0000289069, MDP0000289075, MDP0000289261, MDP0000289278, MDP0000289293, MDP0000289303, MDP0000289320, MDP0000289351, MDP0000289353, MDP0000289377, MDP0000289383, MDP0000289416, MDP0000289418,
MDP0000289429, MDP0000289508, MDP0000289545, MDP0000289630, MDP0000289651, MDP0000289668, MDP0000289783, MDP0000289784, MDP0000289858, MDP0000289861, MDP0000289926, MDP0000289945, MDP0000289969, MDP0000289978, MDP0000290079, MDP0000290088, MDP0000290156, MDP0000290184, MDP0000290211, MDP0000290266, MDP0000290381, MDP0000290422, MDP0000290446, MDP0000290457, MDP0000290481,
MDP0000290496, MDP0000290630, MDP0000290635, MDP0000290729, MDP0000290833, MDP0000290918, MDP0000290997, MDP0000291049, MDP0000291070, MDP0000291093, MDP0000291205, MDP0000291239, MDP0000291259, MDP0000291272, MDP0000291300, MDP0000291461, MDP0000291480, MDP0000291502, MDP0000291514, MDP0000291545, MDP0000291588, MDP0000291591, MDP0000291592, MDP0000291608, MDP0000291621,
MDP0000291622, MDP0000291647, MDP0000291678, MDP0000291743, MDP0000291748, MDP0000291818, MDP0000291845, MDP0000291858, MDP0000291863, MDP0000292058, MDP0000292152, MDP0000292188, MDP0000292237, MDP0000292277, MDP0000292343, MDP0000292375, MDP0000292455, MDP0000292484, MDP0000292490, MDP0000292496, MDP0000292500, MDP0000292579, MDP0000292645, MDP0000292651, MDP0000292695,
MDP0000292750, MDP0000292823, MDP0000292853, MDP0000292904, MDP0000292954, MDP0000293059, MDP0000293071, MDP0000293134, MDP0000293207, MDP0000293236, MDP0000293239, MDP0000293241, MDP0000293245, MDP0000293261, MDP0000293263, MDP0000293295, MDP0000293312, MDP0000293344, MDP0000293406, MDP0000293457, MDP0000293472, MDP0000293482, MDP0000293487, MDP0000293492, MDP0000293524,
MDP0000293582, MDP0000293596, MDP0000293604, MDP0000293637, MDP0000293641, MDP0000293712, MDP0000293882, MDP0000293923, MDP0000293935, MDP0000293952, MDP0000293971, MDP0000293981, MDP0000294064, MDP0000294097, MDP0000294108, MDP0000294110, MDP0000294116, MDP0000294159, MDP0000294187, MDP0000294203, MDP0000294210, MDP0000294286, MDP0000294354, MDP0000294383, MDP0000294395,
MDP0000294445, MDP0000294492, MDP0000294628, MDP0000294642, MDP0000294744, MDP0000294789, MDP0000294796, MDP0000294847, MDP0000294856, MDP0000294904, MDP0000294973, MDP0000294984, MDP0000295137, MDP0000295142, MDP0000295156, MDP0000295202, MDP0000295220, MDP0000295297, MDP0000295315, MDP0000295324, MDP0000295350, MDP0000295370, MDP0000295432, MDP0000295439, MDP0000295541,
MDP0000295546, MDP0000295586, MDP0000295612, MDP0000295621, MDP0000295653, MDP0000295664, MDP0000295749, MDP0000295757, MDP0000295766, MDP0000295767, MDP0000295800, MDP0000295807, MDP0000295812, MDP0000295825, MDP0000295848, MDP0000295886, MDP0000295900, MDP0000295931, MDP0000296018, MDP0000296033, MDP0000296078, MDP0000296180, MDP0000296288, MDP0000296331, MDP0000296410,
MDP0000296435, MDP0000296516, MDP0000296519, MDP0000296543, MDP0000296560, MDP0000296604, MDP0000296620, MDP0000296708, MDP0000296712, MDP0000296744, MDP0000296792, MDP0000296799, MDP0000296840, MDP0000296918, MDP0000296958, MDP0000296964, MDP0000297029, MDP0000297061, MDP0000297148, MDP0000297184, MDP0000297191, MDP0000297331, MDP0000297336, MDP0000297391, MDP0000297448,
MDP0000297452, MDP0000297462, MDP0000297466, MDP0000297478, MDP0000297587, MDP0000297606, MDP0000297616, MDP0000297671, MDP0000297707, MDP0000297720, MDP0000297722, MDP0000297805, MDP0000297818, MDP0000297895, MDP0000297918, MDP0000297993, MDP0000298022, MDP0000298042, MDP0000298072, MDP0000298128, MDP0000298189, MDP0000298214, MDP0000298245, MDP0000298322, MDP0000298414,
MDP0000298491, MDP0000298514, MDP0000298559, MDP0000298567, MDP0000298646, MDP0000298660, MDP0000298680, MDP0000298705, MDP0000298722, MDP0000298765, MDP0000298788, MDP0000298913, MDP0000298959, MDP0000298967, MDP0000299064, MDP0000299090, MDP0000299112, MDP0000299146, MDP0000299155, MDP0000299245, MDP0000299310, MDP0000299312, MDP0000299313, MDP0000299372, MDP0000299430,
MDP0000299444, MDP0000299479, MDP0000299484, MDP0000299555, MDP0000299568, MDP0000299588, MDP0000299616, MDP0000299633, MDP0000299639, MDP0000299709, MDP0000299712, MDP0000299720, MDP0000299795, MDP0000299801, MDP0000299804, MDP0000299806, MDP0000299876, MDP0000299886, MDP0000299960, MDP0000299975, MDP0000300013, MDP0000300035, MDP0000300058, MDP0000300139, MDP0000300146,
MDP0000300272, MDP0000300274, MDP0000300456, MDP0000300596, MDP0000300648, MDP0000300658, MDP0000300687, MDP0000300696, MDP0000300714, MDP0000300726, MDP0000300805, MDP0000300808, MDP0000300820, MDP0000300853, MDP0000300854, MDP0000300867, MDP0000300891, MDP0000300897, MDP0000300916, MDP0000300955, MDP0000301100, MDP0000301195, MDP0000301226, MDP0000301254, MDP0000301374,
MDP0000301403, MDP0000301405, MDP0000301464, MDP0000301545, MDP0000301606, MDP0000301658, MDP0000301675, MDP0000301787, MDP0000301828, MDP0000301845, MDP0000301909, MDP0000301925, MDP0000301927, MDP0000302068, MDP0000302095, MDP0000302187, MDP0000302224, MDP0000302260, MDP0000302293, MDP0000302296, MDP0000302297, MDP0000302311, MDP0000302312, MDP0000302320, MDP0000302321,
MDP0000302456, MDP0000302490, MDP0000302496, MDP0000302499, MDP0000302506, MDP0000302512, MDP0000302555, MDP0000302574, MDP0000302585, MDP0000302597, MDP0000302604, MDP0000302630, MDP0000302677, MDP0000302716, MDP0000302749, MDP0000302754, MDP0000302758, MDP0000302772, MDP0000302777, MDP0000302778, MDP0000302779, MDP0000302815, MDP0000302859, MDP0000302892, MDP0000302894,
MDP0000302989, MDP0000303068, MDP0000303112, MDP0000303216, MDP0000303353, MDP0000303379, MDP0000303395, MDP0000303401, MDP0000303422, MDP0000303456, MDP0000303463, MDP0000303496, MDP0000303553, MDP0000303573, MDP0000303610, MDP0000303622, MDP0000303644, MDP0000303653, MDP0000303799, MDP0000303816, MDP0000303986, MDP0000303994, MDP0000304032, MDP0000304059, MDP0000304097,
MDP0000304141, MDP0000304147, MDP0000304270, MDP0000304289, MDP0000304327, MDP0000304347, MDP0000304448, MDP0000304459, MDP0000304491, MDP0000304650, MDP0000304651, MDP0000304668, MDP0000304685, MDP0000304945, MDP0000304964, MDP0000305038, MDP0000305073, MDP0000305174, MDP0000305216, MDP0000305238, MDP0000305245, MDP0000305272, MDP0000305349, MDP0000305350, MDP0000305459,
MDP0000305545, MDP0000305558, MDP0000305586, MDP0000305714, MDP0000305756, MDP0000305757, MDP0000305810, MDP0000305833, MDP0000305846, MDP0000305882, MDP0000305922, MDP0000305960, MDP0000305964, MDP0000305973, MDP0000306017, MDP0000306020, MDP0000306032, MDP0000306035, MDP0000306081, MDP0000306123, MDP0000306125, MDP0000306198, MDP0000306332, MDP0000306339, MDP0000306343,
MDP0000306358, MDP0000306441, MDP0000306564, MDP0000306612, MDP0000306653, MDP0000306656, MDP0000306669, MDP0000306680, MDP0000306712, MDP0000306723, MDP0000306741, MDP0000306760, MDP0000306801, MDP0000306808, MDP0000306852, MDP0000306862, MDP0000306870, MDP0000306926, MDP0000307050, MDP0000307091, MDP0000307133, MDP0000307147, MDP0000307243, MDP0000307438, MDP0000307439,
MDP0000307520, MDP0000307526, MDP0000307543, MDP0000307572, MDP0000307634, MDP0000307668, MDP0000307670, MDP0000307719, MDP0000307738, MDP0000307804, MDP0000307850, MDP0000307867, MDP0000307912, MDP0000308010, MDP0000308023, MDP0000308043, MDP0000308056, MDP0000308058, MDP0000308157, MDP0000308169, MDP0000308279, MDP0000308350, MDP0000308379, MDP0000308395, MDP0000308456,
MDP0000308523, MDP0000308563, MDP0000308573, MDP0000308633, MDP0000308680, MDP0000308706, MDP0000308745, MDP0000308757, MDP0000308771, MDP0000308798, MDP0000308808, MDP0000308820, MDP0000308837, MDP0000308847, MDP0000308870, MDP0000308938, MDP0000308997, MDP0000309118, MDP0000309160, MDP0000309169, MDP0000309186, MDP0000309283, MDP0000309291, MDP0000309356, MDP0000309372,
MDP0000309382, MDP0000309445, MDP0000309469, MDP0000309484, MDP0000309505, MDP0000309508, MDP0000309529, MDP0000309533, MDP0000309593, MDP0000309637, MDP0000309651, MDP0000309681, MDP0000309703, MDP0000309741, MDP0000309760, MDP0000309881, MDP0000309906, MDP0000309916, MDP0000309933, MDP0000309946, MDP0000310004, MDP0000310109, MDP0000310118, MDP0000310133, MDP0000310149,
MDP0000310152, MDP0000310168, MDP0000310175, MDP0000310176, MDP0000310179, MDP0000310202, MDP0000310222, MDP0000310231, MDP0000310277, MDP0000310333, MDP0000310368, MDP0000310376, MDP0000310432, MDP0000310472, MDP0000310561, MDP0000310651, MDP0000310656, MDP0000310682, MDP0000310686, MDP0000310787, MDP0000310826, MDP0000310835, MDP0000310842, MDP0000310856, MDP0000310917,
MDP0000310981, MDP0000311033, MDP0000311076, MDP0000311133, MDP0000311146, MDP0000311242, MDP0000311284, MDP0000311299, MDP0000311304, MDP0000311317, MDP0000311512, MDP0000311542, MDP0000311587, MDP0000311614, MDP0000311681, MDP0000311776, MDP0000311782, MDP0000311836, MDP0000311848, MDP0000311857, MDP0000311892, MDP0000311990, MDP0000312017, MDP0000312037, MDP0000312054,
MDP0000312083, MDP0000312090, MDP0000312093, MDP0000312110, MDP0000312162, MDP0000312185, MDP0000312239, MDP0000312329, MDP0000312336, MDP0000312404, MDP0000312405, MDP0000312565, MDP0000312601, MDP0000312606, MDP0000312608, MDP0000312611, MDP0000312613, MDP0000312769, MDP0000312770, MDP0000312788, MDP0000312861, MDP0000312903, MDP0000312928, MDP0000312936, MDP0000312979,
MDP0000312983, MDP0000312998, MDP0000313011, MDP0000313024, MDP0000313033, MDP0000313034, MDP0000313068, MDP0000313086, MDP0000313102, MDP0000313114, MDP0000313132, MDP0000313235, MDP0000313282, MDP0000313317, MDP0000313425, MDP0000313472, MDP0000313476, MDP0000313504, MDP0000313594, MDP0000313606, MDP0000313615, MDP0000313657, MDP0000313662, MDP0000313664, MDP0000313666,
MDP0000313689, MDP0000313752, MDP0000313812, MDP0000313816, MDP0000313964, MDP0000314002, MDP0000314006, MDP0000314020, MDP0000314078, MDP0000314116, MDP0000314135, MDP0000314156, MDP0000314160, MDP0000314219, MDP0000314237, MDP0000314244, MDP0000314272, MDP0000314274, MDP0000314318, MDP0000314333, MDP0000314346, MDP0000314364, MDP0000314370, MDP0000314385, MDP0000314418,
MDP0000314443, MDP0000314547, MDP0000314587, MDP0000314606, MDP0000314632, MDP0000314646, MDP0000314765, MDP0000314776, MDP0000314867, MDP0000314872, MDP0000314884, MDP0000314905, MDP0000314958, MDP0000314968, MDP0000315002, MDP0000315011, MDP0000315045, MDP0000315075, MDP0000315078, MDP0000315100, MDP0000315114, MDP0000315228, MDP0000315265, MDP0000315402, MDP0000315449,
MDP0000315482, MDP0000315496, MDP0000315497, MDP0000315500, MDP0000315531, MDP0000315579, MDP0000315602, MDP0000315605, MDP0000315666, MDP0000315773, MDP0000315774, MDP0000315783, MDP0000315790, MDP0000315831, MDP0000315833, MDP0000315920, MDP0000315971, MDP0000316037, MDP0000316066, MDP0000316084, MDP0000316095, MDP0000316111, MDP0000316189, MDP0000316244, MDP0000316256,
MDP0000316304, MDP0000316313, MDP0000316314, MDP0000316324, MDP0000316329, MDP0000316359, MDP0000316388, MDP0000316389, MDP0000316414, MDP0000316468, MDP0000316482, MDP0000316497, MDP0000316586, MDP0000316653, MDP0000316656, MDP0000316685, MDP0000316738, MDP0000316765, MDP0000316793, MDP0000316818, MDP0000316852, MDP0000317074, MDP0000317288, MDP0000317300, MDP0000317364,
MDP0000317403, MDP0000317420, MDP0000317433, MDP0000317457, MDP0000317596, MDP0000317620, MDP0000317633, MDP0000317700, MDP0000317729, MDP0000317739, MDP0000317740, MDP0000317763, MDP0000317857, MDP0000317920, MDP0000318035, MDP0000318127, MDP0000318205, MDP0000318224, MDP0000318244, MDP0000318276, MDP0000318306, MDP0000318427, MDP0000318452, MDP0000318455, MDP0000318487,
MDP0000318499, MDP0000318547, MDP0000318548, MDP0000318654, MDP0000318670, MDP0000318763, MDP0000318824, MDP0000318861, MDP0000318868, MDP0000318884, MDP0000318888, MDP0000318965, MDP0000318968, MDP0000318977, MDP0000318989, MDP0000319015, MDP0000319024, MDP0000319075, MDP0000319110, MDP0000319114, MDP0000319120, MDP0000319124, MDP0000319153, MDP0000319155, MDP0000319171,
MDP0000319179, MDP0000319258, MDP0000319310, MDP0000319317, MDP0000319333, MDP0000319367, MDP0000319392, MDP0000319396, MDP0000319416, MDP0000319446, MDP0000319451, MDP0000319518, MDP0000319656, MDP0000319777, MDP0000319827, MDP0000319833, MDP0000319841, MDP0000319869, MDP0000319871, MDP0000319946, MDP0000319964, MDP0000319966, MDP0000319973, MDP0000320002, MDP0000320033,
MDP0000320056, MDP0000320062, MDP0000320084, MDP0000320087, MDP0000320090, MDP0000320093, MDP0000320102, MDP0000320151, MDP0000320172, MDP0000320213, MDP0000320239, MDP0000320243, MDP0000320263, MDP0000320323, MDP0000320341, MDP0000320348, MDP0000320398, MDP0000320429, MDP0000320494, MDP0000320505, MDP0000320511, MDP0000320533, MDP0000320589, MDP0000320600, MDP0000320656,
MDP0000320699, MDP0000320719, MDP0000320729, MDP0000320796, MDP0000320805, MDP0000320817, MDP0000320859, MDP0000320892, MDP0000320927, MDP0000320994, MDP0000321001, MDP0000321003, MDP0000321042, MDP0000321049, MDP0000321050, MDP0000321057, MDP0000321267, MDP0000321320, MDP0000321347, MDP0000321349, MDP0000321388, MDP0000321407, MDP0000321444, MDP0000321445, MDP0000321472,
MDP0000321483, MDP0000321493, MDP0000321593, MDP0000321660, MDP0000321735, MDP0000321763, MDP0000321770, MDP0000321771, MDP0000321776, MDP0000321821, MDP0000321891, MDP0000321910, MDP0000321913, MDP0000321974, MDP0000321985, MDP0000321996, MDP0000322005, MDP0000322091, MDP0000322107, MDP0000322183, MDP0000322202, MDP0000322203, MDP0000322245, MDP0000322247, MDP0000322266,
MDP0000322290, MDP0000322294, MDP0000322318, MDP0000322401, MDP0000322404, MDP0000322442, MDP0000322472, MDP0000322479, MDP0000322510, MDP0000322533, MDP0000322543, MDP0000322606, MDP0000322608, MDP0000322624, MDP0000322650, MDP0000322989, MDP0000323123, MDP0000323263, MDP0000323291, MDP0000323604, MDP0000323652, MDP0000323739, MDP0000323911, MDP0000324057, MDP0000324144,
MDP0000324175, MDP0000324392, MDP0000324718, MDP0000324831, MDP0000324919, MDP0000324950, MDP0000324960, MDP0000325237, MDP0000325473, MDP0000325652, MDP0000325733, MDP0000325761, MDP0000325800, MDP0000325868, MDP0000326020, MDP0000326200, MDP0000326240, MDP0000326359, MDP0000326360, MDP0000326390, MDP0000326399, MDP0000326615, MDP0000326619, MDP0000326906, MDP0000327019,
MDP0000327253, MDP0000327254, MDP0000327373, MDP0000327390, MDP0000327545, MDP0000327627, MDP0000327975, MDP0000328078, MDP0000328111, MDP0000328145, MDP0000328318, MDP0000328448, MDP0000328687, MDP0000328790, MDP0000328856, MDP0000329131, MDP0000329282, MDP0000329401, MDP0000329428, MDP0000329552, MDP0000329597, MDP0000329654, MDP0000329955, MDP0000330038, MDP0000330164,
MDP0000330240, MDP0000330296, MDP0000330332, MDP0000330403, MDP0000330473, MDP0000330571, MDP0000330738, MDP0000330834, MDP0000331299, MDP0000331536, MDP0000331619, MDP0000331715, MDP0000331808, MDP0000332074, MDP0000332156, MDP0000332157, MDP0000332437, MDP0000332474, MDP0000332483, MDP0000332506, MDP0000332689, MDP0000332757, MDP0000332896, MDP0000332899, MDP0000333050,
MDP0000333077, MDP0000333135, MDP0000333165, MDP0000333317, MDP0000333373, MDP0000333404, MDP0000333422, MDP0000333631, MDP0000333691, MDP0000333743, MDP0000333926, MDP0000333950, MDP0000333952, MDP0000334009, MDP0000334047, MDP0000334081, MDP0000334210, MDP0000334293, MDP0000334311, MDP0000334454, MDP0000334947, MDP0000334963, MDP0000335044, MDP0000335149, MDP0000335163,
MDP0000335223, MDP0000335306, MDP0000335307, MDP0000335933, MDP0000336000, MDP0000336024, MDP0000336126, MDP0000336127, MDP0000336128, MDP0000336256, MDP0000336305, MDP0000336432, MDP0000336433, MDP0000336435, MDP0000336462, MDP0000336980, MDP0000337035, MDP0000337094, MDP0000337339, MDP0000337368, MDP0000337560, MDP0000337714, MDP0000337777, MDP0000337790, MDP0000337892,
MDP0000337985, MDP0000338065, MDP0000338141, MDP0000338242, MDP0000338280, MDP0000338365, MDP0000338411, MDP0000338608, MDP0000338689, MDP0000338739, MDP0000339212, MDP0000339213, MDP0000339332, MDP0000339524, MDP0000339542, MDP0000339553, MDP0000339570, MDP0000340087, MDP0000340176, MDP0000340450, MDP0000340600, MDP0000340616, MDP0000340653, MDP0000340812, MDP0000340848,
MDP0000341009, MDP0000341142, MDP0000341161, MDP0000341275, MDP0000341311, MDP0000341375, MDP0000341407, MDP0000341601, MDP0000341619, MDP0000341734, MDP0000341784, MDP0000341973, MDP0000342721, MDP0000342757, MDP0000343018, MDP0000343308, MDP0000343575, MDP0000343581, MDP0000343762, MDP0000343876, MDP0000343877, MDP0000344050, MDP0000344130, MDP0000344211, MDP0000344345,
MDP0000344582, MDP0000344643, MDP0000344798, MDP0000344898, MDP0000344928, MDP0000345011, MDP0000345094, MDP0000345442, MDP0000345457, MDP0000345477, MDP0000345606, MDP0000345880, MDP0000346226, MDP0000346227, MDP0000346522, MDP0000346530, MDP0000346611, MDP0000346650, MDP0000346700, MDP0000347010, MDP0000347416, MDP0000347668, MDP0000347726, MDP0000347839, MDP0000347851,
MDP0000347864, MDP0000347931, MDP0000348118, MDP0000348397, MDP0000348545, MDP0000348560, MDP0000348883, MDP0000348923, MDP0000348934, MDP0000349063, MDP0000349101, MDP0000349176, MDP0000349378, MDP0000349401, MDP0000349460, MDP0000349479, MDP0000349570, MDP0000349685, MDP0000349781, MDP0000349799, MDP0000349941, MDP0000349971, MDP0000349997, MDP0000350292, MDP0000350327,
MDP0000350498, MDP0000350627, MDP0000350777, MDP0000350845, MDP0000350910, MDP0000350976, MDP0000351118, MDP0000351634, MDP0000351855, MDP0000351930, MDP0000352234, MDP0000352325, MDP0000352480, MDP0000352572, MDP0000352616, MDP0000352639, MDP0000352704, MDP0000352858, MDP0000352877, MDP0000352893, MDP0000352930, MDP0000353053, MDP0000353057, MDP0000353109, MDP0000353280,
MDP0000353347, MDP0000353462, MDP0000353778, MDP0000353827, MDP0000353851, MDP0000353869, MDP0000353907, MDP0000353922, MDP0000354030, MDP0000354036, MDP0000354090, MDP0000354232, MDP0000354298, MDP0000354311, MDP0000354335, MDP0000354510, MDP0000354520, MDP0000354522, MDP0000354586, MDP0000354609, MDP0000354630, MDP0000354675, MDP0000354758, MDP0000354772, MDP0000354902,
MDP0000355233, MDP0000355340, MDP0000355385, MDP0000355609, MDP0000355705, MDP0000355717, MDP0000355769, MDP0000355935, MDP0000356004, MDP0000356017, MDP0000356382, MDP0000356392, MDP0000356415, MDP0000356579, MDP0000356583, MDP0000356700, MDP0000356798, MDP0000357057, MDP0000357157, MDP0000357231, MDP0000357281, MDP0000357401, MDP0000357449, MDP0000357488, MDP0000357683,
MDP0000357743, MDP0000357802, MDP0000357804, MDP0000357833, MDP0000357857, MDP0000357867, MDP0000357953, MDP0000358003, MDP0000358053, MDP0000358076, MDP0000358102, MDP0000358111, MDP0000358346, MDP0000358478, MDP0000358515, MDP0000358521, MDP0000358558, MDP0000358659, MDP0000358669, MDP0000358823, MDP0000358880, MDP0000358883, MDP0000358895, MDP0000358915, MDP0000358949,
MDP0000358962, MDP0000359040, MDP0000359053, MDP0000359055, MDP0000359057, MDP0000359080, MDP0000359109, MDP0000359135, MDP0000359136, MDP0000359194, MDP0000359199, MDP0000359249, MDP0000359256, MDP0000359338, MDP0000359365, MDP0000359452, MDP0000359474, MDP0000359506, MDP0000359519, MDP0000359534, MDP0000359597, MDP0000359650, MDP0000359742, MDP0000359767, MDP0000359771,
MDP0000359776, MDP0000359796, MDP0000359809, MDP0000359932, MDP0000359953, MDP0000360058, MDP0000360515, MDP0000360526, MDP0000360716, MDP0000360865, MDP0000360924, MDP0000360951, MDP0000361134, MDP0000361139, MDP0000361245, MDP0000361246, MDP0000361347, MDP0000361351, MDP0000361591, MDP0000361899, MDP0000361965, MDP0000361998, MDP0000362009, MDP0000362318, MDP0000362474,
MDP0000362503, MDP0000362505, MDP0000362929, MDP0000362980, MDP0000363054, MDP0000363586, MDP0000364164, MDP0000364205, MDP0000364206, MDP0000364214, MDP0000364275, MDP0000364301, MDP0000364335, MDP0000364449, MDP0000364470, MDP0000364582, MDP0000364685, MDP0000365274, MDP0000365289, MDP0000365363, MDP0000365549, MDP0000365600, MDP0000365712, MDP0000365875, MDP0000365990,
MDP0000366022, MDP0000366130, MDP0000366291, MDP0000366301, MDP0000366399, MDP0000366430, MDP0000366527, MDP0000366877, MDP0000367146, MDP0000367345, MDP0000367422, MDP0000367430, MDP0000367458, MDP0000368167, MDP0000368177, MDP0000368249, MDP0000368275, MDP0000368444, MDP0000368503, MDP0000368628, MDP0000368771, MDP0000368935, MDP0000369148, MDP0000369242, MDP0000369270,
MDP0000369647, MDP0000369898, MDP0000369910, MDP0000369967, MDP0000369997, MDP0000370017, MDP0000370361, MDP0000370374, MDP0000370413, MDP0000370643, MDP0000370880, MDP0000371499, MDP0000371681, MDP0000372473, MDP0000372847, MDP0000373103, MDP0000373126, MDP0000373251, MDP0000373291, MDP0000373964, MDP0000373966, MDP0000374319, MDP0000374466, MDP0000374490, MDP0000375826,
MDP0000376042, MDP0000376244, MDP0000376285, MDP0000376428, MDP0000376664, MDP0000376665, MDP0000377115, MDP0000377245, MDP0000377544, MDP0000377788, MDP0000378145, MDP0000379391, MDP0000379813, MDP0000379861, MDP0000379873, MDP0000379904, MDP0000380299, MDP0000380643, MDP0000380660, MDP0000381531, MDP0000381631, MDP0000381662, MDP0000381859, MDP0000381897, MDP0000382588,
MDP0000383112, MDP0000383436, MDP0000383738, MDP0000384932, MDP0000385086, MDP0000385713, MDP0000385781, MDP0000386314, MDP0000386613, MDP0000386815, MDP0000386840, MDP0000387393, MDP0000387669, MDP0000388292, MDP0000388582, MDP0000388583, MDP0000389025, MDP0000389026, MDP0000389147, MDP0000389173, MDP0000389735, MDP0000390327, MDP0000390429, MDP0000390437, MDP0000390645,
MDP0000391241, MDP0000391248, MDP0000391319, MDP0000391657, MDP0000392043, MDP0000392106, MDP0000392357, MDP0000392360, MDP0000392374, MDP0000392459, MDP0000392979, MDP0000393137, MDP0000393178, MDP0000393954, MDP0000393985, MDP0000394093, MDP0000394168, MDP0000394263, MDP0000394374, MDP0000394425, MDP0000394527, MDP0000394528, MDP0000394840, MDP0000395807, MDP0000395953,
MDP0000396037, MDP0000396222, MDP0000396817, MDP0000396858, MDP0000397190, MDP0000397306, MDP0000397652, MDP0000397744, MDP0000397831, MDP0000397971, MDP0000398807, MDP0000399295, MDP0000399667, MDP0000399671, MDP0000399958, MDP0000399991, MDP0000400114, MDP0000400262, MDP0000401076, MDP0000401886, MDP0000402529, MDP0000403546, MDP0000403731, MDP0000404429, MDP0000404665,
MDP0000404706, MDP0000405156, MDP0000405556, MDP0000405669, MDP0000406216, MDP0000406864, MDP0000407067, MDP0000407265, MDP0000407995, MDP0000408297, MDP0000408705, MDP0000408978, MDP0000409354, MDP0000409894, MDP0000410000, MDP0000410037, MDP0000410212, MDP0000410417, MDP0000410663, MDP0000410714, MDP0000411091, MDP0000411262, MDP0000411286, MDP0000411365, MDP0000411393,
MDP0000411779, MDP0000411909, MDP0000411919, MDP0000412607, MDP0000412859, MDP0000413539, MDP0000413631, MDP0000414288, MDP0000414452, MDP0000415110, MDP0000415347, MDP0000415558, MDP0000415900, MDP0000416323, MDP0000416522, MDP0000416761, MDP0000417211, MDP0000417351, MDP0000418193, MDP0000419196, MDP0000419442, MDP0000420267, MDP0000420268, MDP0000420392, MDP0000420611,
MDP0000421116, MDP0000421533, MDP0000421777, MDP0000421953, MDP0000422078, MDP0000422279, MDP0000422421, MDP0000422442, MDP0000422652, MDP0000422684, MDP0000422721, MDP0000423190, MDP0000423329, MDP0000423334, MDP0000423722, MDP0000424190, MDP0000425942, MDP0000426374, MDP0000426862, MDP0000427068, MDP0000427366, MDP0000428049, MDP0000428601, MDP0000429105, MDP0000429169
